EMBL GEMs Chondromyces crocatus Cm c5: Nucleotide Metabolism
Organism: Chondromyces crocatus Cm c5
3 reactions and 3 genes.
The model file names no subsystems; reactions are grouped by the subsystem or pathway that their identifiers have in BiGG, VMH, KEGG or MetaCyc, so a group may be only a fragment of its pathway.

reaction | equation | compartment | EC | gene rule | PMID
ADK2: Adenylate kinase (Inorganic triphosphate) | AMP + Inorganic triphosphate <=> ADP + Diphosphate | cytosol | 2.7.4.3 | WP_082363380.1 | -
CTPS1: CTP synthase  NH3 | ATP + Ammonium + UTP => ADP + CTP + 2 H+ + Phosphate | cytosol | 6.3.4.2 | WP_050434857.1 | -
MCSNAH: 5-Methylcytosine aminohydrolase | H+ + H2O + 5-Methylcytosine <=> Ammonium + Thymine | cytosol | 3.5.4.1 | WP_050436206.1 | -

Genes: WP_082363380.1, WP_050434857.1, WP_050436206.1